lysine degradation III

Organism: Zea mays CML247
Source: MaizeGDB_E2P2_CML247 E2P2 pathway table (computationally predicted pathway/genome database)

Identifier: PWYQT-1
Pathway class: L-lysine Degradation
Evidence in the reference record: experimental
References: PMID 20501910, 23718121, 19586914, 24561575, 21296880

Summary (from the reference record of this pathway):
This pathway shares beginning steps with lysine degradation II up to the molecule glutaryl-CoA. In lysine degradation II crotonyl-CoA is subsequently generated from (E)-glutaconyl-CoA by enzyme EC 4.1.1.70. However, no such enzyme is known from plants. Recent studies in Arabidopsis instead showed that degradation of lysine leads to the generation of D-2-hydroxyglutarate [PMID 23718121, 20501910, 24561575], which was subsequently converted to 2-oxoglutarate (shown in this pathway) by a known enzyme D-2-hydroxyglutarate dehydrogenase [PMID 19586914, 21296880]. The pathway starts in the cytosol and requires an unknown mitochondrial membrane transporter. The Arabidopsis mitochondrial D-2-hydroxyglutarate dehydrogenase is stereospecific. It is a homodimer, contains one FAD per monomer [PMID 19586914]. An electron acceptor is needed for the enzyme activity. The purified enzyme had no activity with NAD(P) or cytochrome c [PMID 19586914]. The in-vivo electron acceptor is the ETF-ETFQO complex located at the mitochondrial inner membrane which then pass the electron onto the respiratory chain. The product 2-oxoglutarate enters the TCA cycle.

Steps:
1. L-lysine + 2-oxoglutarate + NADPH + H+ => H2O + NADP+ + L-saccharopine (EC 1.5.1.8; 1.5.1.8-RXN)
   enzyme: saccharopine dehydrogenase (NADP(+), L-lysine-forming), encoded by Zm00023ab283240
2. L-saccharopine + H2O + NAD+ => L-glutamate + (S)-2-amino-6-oxohexanoate + NADH + H+ (EC 1.5.1.9; 1.5.1.9-RXN)
   enzyme: saccharopine dehydrogenase (NAD(+), L-glutamate-forming), encoded by Zm00023ab132880, Zm00023ab179720, Zm00023ab198460, Zm00023ab283240
3. H2O + (S)-2-amino-6-oxohexanoate + NAD+ => 2 H+ + L-2-aminoadipate + NADH (EC 1.2.1.31; ALLYSINE-DEHYDROG-RXN)
   no enzyme is linked to this step in the database
4. L-2-aminoadipate + 2-oxoglutarate => L-glutamate + 2-oxoadipate (EC 2.6.1.39; 2-AMINOADIPATE-AMINOTRANSFERASE-RXN)
   no enzyme is linked to this step in the database
5. 2-oxoadipate + NAD+ + coenzyme A => CO2 + NADH + glutaryl-CoA (EC 1.2.1; 2-KETO-ADIPATE-DEHYDROG-RXN)
   no enzyme is linked to this step in the database
6. glutaryl-CoA + phosphate + ADP => coenzyme A + glutarate + ATP (EC 6.2.1; RXNQT-1)
   no enzyme is linked to this step in the database
7. glutarate + an oxidized electron carrier => (E)-glutaconate + a reduced two electron carrier (EC 1.3; RXNQT-2)
   no enzyme is linked to this step in the database
8. (E)-glutaconate + H2O => (R)-2-hydroxyglutarate (EC 4.2.1; RXNQT-3)
   no enzyme is linked to this step in the database
9. (R)-2-hydroxyglutarate + an oxidized electron carrier => 2-oxoglutarate + a reduced two electron carrier (EC 1.1.99.39; RXN-14932)
   enzyme: D-2-hydroxyglutarate dehydrogenase, encoded by Zm00023ab310800

Genes (5): Zm00023ab283240, Zm00023ab132880, Zm00023ab179720, Zm00023ab198460, Zm00023ab310800
